Organism: Candidatus Phycosocius bacilliformis. Proteins placed by automatic annotation (unreviewed entries).

Member: dTDP-4-dehydrorhamnose 3,5-epimerase (EC 5.1.3.13). Genes: rfbC (PbB2_00321, A0A2P2E6G7)
  dTDP-4-dehydro-6-deoxy-alpha-D-glucose = dTDP-4-dehydro-beta-L-rhamnose [RHEA:16969]
Member: dTDP-4-dehydrorhamnose reductase (EC 1.1.1.133). Genes: rmlD (PbB2_00323, A0A2P2E6H5)
  dTDP-beta-L-rhamnose + NADP(+) = dTDP-4-dehydro-beta-L-rhamnose + NADPH + H(+) [RHEA:21796]

Pathway: dTDP-L-rhamnose biosynthesis (carbohydrate biosynthesis) in Candidatus Phycosocius bacilliformis.
